Regulon: GSMUA_Achr10G06050_001 targets
Species: Musa acuminata
Database: PlantRegMap
Method: promoter scan with the factor's binding motif, no further support

Genes with the motif in their promoter (864):
GSMUA_Achr9G20170_001, GSMUA_Achr9G12110_001, GSMUA_Achr8G02530_001, GSMUA_Achr2G15752_001, GSMUA_Achr4G12660_001, GSMUA_Achr5G27200_001, GSMUA_Achr2G12680_001, GSMUA_Achr4G03220_001, GSMUA_Achr2G07912_001, GSMUA_Achr1G12750_001, GSMUA_Achr8G01400_001, GSMUA_Achr8G27740_001, GSMUA_Achr11G16890_001, GSMUA_Achr4G23970_001, GSMUA_Achr4G02380_001, GSMUA_Achr6G10370_001, GSMUA_Achr11G24840_001, GSMUA_Achr6G26690_001, GSMUA_Achr5G14900_001, GSMUA_Achr4G12960_001, GSMUA_AchrUn_randomG21800_001, GSMUA_Achr5G13860_001, GSMUA_Achr6G04110_001, GSMUA_Achr4G22800_001, GSMUA_Achr5G06540_001,
GSMUA_Achr5G13450_001, GSMUA_Achr9G14290_001, GSMUA_Achr11G21590_001, GSMUA_Achr9G09322_001, GSMUA_Achr2G04200_001, GSMUA_Achr4G12200_001, GSMUA_Achr3G23880_001, GSMUA_Achr8G05480_001, GSMUA_Achr7G14250_001, GSMUA_Achr5G19420_001, GSMUA_Achr4G23630_001, GSMUA_Achr1G22230_001, GSMUA_Achr3G18060_001, GSMUA_Achr10G06380_001, GSMUA_Achr6G08670_001, GSMUA_Achr7G11340_001, GSMUA_Achr8G03980_001, GSMUA_Achr7G20380_001, GSMUA_Achr11G10990_001, GSMUA_Achr7G09260_001, GSMUA_Achr3G20510_001, GSMUA_Achr11G01100_001, GSMUA_AchrUn_randomG27790_001, GSMUA_Achr1G04770_001, GSMUA_Achr8G06690_001,
GSMUA_Achr4G11530_001, GSMUA_Achr10G28500_001, GSMUA_Achr2G06100_001, GSMUA_Achr9G10990_001, GSMUA_Achr10G01150_001, GSMUA_Achr10G06040_001, GSMUA_Achr6G32050_001, GSMUA_Achr8G03492_001, GSMUA_AchrUn_randomG23180_001, GSMUA_Achr10G09410_001, GSMUA_Achr4G21600_001, GSMUA_Achr2G19660_001, GSMUA_Achr4G29620_001, GSMUA_Achr11G15130_001, GSMUA_Achr6G09860_001, GSMUA_Achr1G18960_001, GSMUA_Achr10G11230_001, GSMUA_Achr9G30980_001, GSMUA_Achr10G02560_001, GSMUA_Achr10G24570_001, GSMUA_Achr9G12040_001, GSMUA_Achr1G07810_001, GSMUA_AchrUn_randomG09063_001, GSMUA_Achr3G27880_001, GSMUA_Achr4G05300_001,
GSMUA_Achr2G19180_001, GSMUA_Achr6G07140_001, GSMUA_Achr7G17090_001, GSMUA_Achr8G06470_001, GSMUA_Achr11G22380_001, GSMUA_AchrUn_randomG03120_001, GSMUA_Achr7G20840_001, GSMUA_Achr10G25480_001, GSMUA_Achr2G05930_001, GSMUA_Achr6G23820_001, GSMUA_Achr4G07740_001, GSMUA_Achr6G32690_001, GSMUA_Achr7G18020_001, GSMUA_Achr5G22820_001, GSMUA_Achr5G20320_001, GSMUA_Achr11G11480_001, GSMUA_Achr7G26080_001, GSMUA_Achr11G13570_001, GSMUA_Achr5G13410_001, GSMUA_Achr6G11450_001, GSMUA_Achr6G19010_001, GSMUA_Achr2G02900_001, GSMUA_Achr8G14510_001, GSMUA_AchrUn_randomG10620_001, GSMUA_Achr9G27400_001,
GSMUA_Achr4G22790_001, GSMUA_Achr5G07810_001, GSMUA_Achr7G19090_001, GSMUA_Achr6G30920_001, GSMUA_Achr9G09920_001, GSMUA_Achr2G04980_001, GSMUA_Achr5G18710_001, GSMUA_Achr4G28160_001, GSMUA_Achr10G16600_001, GSMUA_Achr7G12590_001, GSMUA_AchrUn_randomG10990_001, GSMUA_Achr4G24470_001, GSMUA_Achr8G22530_001, GSMUA_AchrUn_randomG21640_001, GSMUA_Achr1G02890_001, GSMUA_Achr3G10610_001, GSMUA_Achr7G24490_001, GSMUA_Achr6G29150_001, GSMUA_Achr10G17940_001, GSMUA_AchrUn_randomG03840_001, GSMUA_Achr3G23570_001, GSMUA_Achr2G03550_001, GSMUA_Achr1G02020_001, GSMUA_Achr7G12700_001, GSMUA_Achr4G06400_001,
GSMUA_Achr6G29100_001, GSMUA_Achr6G17680_001, GSMUA_Achr10G25180_001, GSMUA_Achr7G25340_001, GSMUA_Achr6G11330_001, GSMUA_Achr3G19110_001, GSMUA_Achr11G23570_001, GSMUA_Achr4G08350_001, GSMUA_Achr9G02100_001, GSMUA_Achr9G13050_001, GSMUA_Achr9G25130_001, GSMUA_Achr5G06880_001, GSMUA_Achr4G04080_001, GSMUA_AchrUn_randomG19050_001, GSMUA_Achr5G26070_001, GSMUA_Achr7G23680_001, GSMUA_Achr11G03570_001, GSMUA_Achr4G27880_001, GSMUA_Achr9G25160_001, GSMUA_Achr7G19590_001, GSMUA_Achr9G27440_001, GSMUA_Achr6G28700_001, GSMUA_AchrUn_randomG16830_001, GSMUA_Achr2G05770_001, GSMUA_Achr6G03820_001,
GSMUA_Achr1G08420_001, GSMUA_Achr5G21130_001, GSMUA_Achr10G24450_001, GSMUA_Achr6G22900_001, GSMUA_Achr8G21970_001, GSMUA_Achr11G11730_001, GSMUA_Achr5G05570_001, GSMUA_Achr10G16750_001, GSMUA_Achr6G14820_001, GSMUA_Achr10G10710_001, GSMUA_Achr7G16800_001, GSMUA_Achr4G06230_001, GSMUA_Achr6G18592_001, GSMUA_Achr6G06482_001, GSMUA_Achr1G06820_001, GSMUA_Achr3G27920_001, GSMUA_Achr10G11110_001, GSMUA_Achr3G04340_001, GSMUA_Achr4G30180_001, GSMUA_Achr6G28730_001, GSMUA_AchrUn_randomG17040_001, GSMUA_Achr5G09770_001, GSMUA_Achr4G00880_001, GSMUA_Achr1G25690_001, GSMUA_Achr7G26660_001,
GSMUA_Achr7G04932_001, GSMUA_Achr8G30710_001, GSMUA_Achr11G15540_001, GSMUA_Achr11G05550_001, GSMUA_AchrUn_randomG28810_001, GSMUA_AchrUn_randomG28920_001, GSMUA_Achr8G16890_001, GSMUA_Achr7G19690_001, GSMUA_Achr7G07180_001, GSMUA_Achr6G34160_001, GSMUA_Achr7G20650_001, GSMUA_Achr11G21600_001, GSMUA_Achr1G17340_001, GSMUA_Achr3G12030_001, GSMUA_Achr3G06000_001, GSMUA_Achr10G13410_001, GSMUA_Achr2G09950_001, GSMUA_Achr11G16240_001, GSMUA_Achr9G22910_001, GSMUA_Achr7G12632_001, GSMUA_Achr3G07460_001, GSMUA_Achr5G22250_001, GSMUA_Achr5G12370_001, GSMUA_Achr11G02260_001, GSMUA_Achr9G26520_001,
GSMUA_Achr9G30950_001, GSMUA_Achr1G05380_001, GSMUA_Achr3G18750_001, GSMUA_Achr5G05340_001, GSMUA_Achr9G22860_001, GSMUA_Achr6G19170_001, GSMUA_Achr7G07800_001, GSMUA_Achr11G00270_001, GSMUA_Achr7G04230_001, GSMUA_Achr7G01770_001, GSMUA_Achr10G10510_001, GSMUA_Achr1G05120_001, GSMUA_Achr6G11462_001, GSMUA_Achr6G10840_001, GSMUA_Achr9G12060_001, GSMUA_Achr10G28210_001, GSMUA_Achr6G28890_001, GSMUA_AchrUn_randomG24900_001, GSMUA_Achr11G21750_001, GSMUA_Achr9G15790_001, GSMUA_Achr7G03140_001, GSMUA_Achr9G24180_001, GSMUA_Achr4G19980_001, GSMUA_Achr4G15850_001, GSMUA_Achr10G29402_001,
GSMUA_Achr8G25290_001, GSMUA_Achr5G26080_001, GSMUA_Achr1G27320_001, GSMUA_Achr11G26180_001, GSMUA_Achr5G20750_001, GSMUA_Achr6G00530_001, GSMUA_Achr6G35940_001, GSMUA_Achr11G04040_001, GSMUA_Achr8G30860_001, GSMUA_Achr5G25660_001, GSMUA_Achr5G03900_001, GSMUA_Achr5G02740_001, GSMUA_Achr10G16220_001, GSMUA_Achr11G13300_001, GSMUA_Achr1G27260_001, GSMUA_Achr3G19720_001, GSMUA_Achr9G19370_001, GSMUA_Achr8G26320_001, GSMUA_Achr11G18470_001, GSMUA_Achr3G12530_001, GSMUA_Achr8G11010_001, GSMUA_Achr5G16190_001, GSMUA_Achr7G19050_001, GSMUA_AchrUn_randomG19270_001, GSMUA_Achr3G04990_001,
GSMUA_Achr3G16830_001, GSMUA_Achr11G15200_001, GSMUA_Achr7G06140_001, GSMUA_Achr4G23850_001, GSMUA_Achr11G12090_001, GSMUA_Achr5G07080_001, GSMUA_Achr4G31090_001, GSMUA_AchrUn_randomG00950_001, GSMUA_Achr2G07040_001, GSMUA_Achr8G00510_001, GSMUA_Achr3G17900_001, GSMUA_Achr9G24840_001, GSMUA_Achr2G10810_001, GSMUA_AchrUn_randomG00520_001, GSMUA_Achr2G08750_001, GSMUA_Achr10G29340_001, GSMUA_Achr8G31990_001, GSMUA_Achr9G21980_001, GSMUA_Achr10G29330_001, GSMUA_Achr3G28630_001, GSMUA_Achr3G19790_001, GSMUA_Achr2G21540_001, GSMUA_Achr7G00610_001, GSMUA_Achr1G17220_001, GSMUA_Achr9G02020_001,
GSMUA_Achr8G25200_001, GSMUA_Achr4G07310_001, GSMUA_Achr9G25660_001, GSMUA_Achr11G22010_001, GSMUA_Achr2G19650_001, GSMUA_Achr6G12360_001, GSMUA_Achr9G02860_001, GSMUA_Achr2G03030_001, GSMUA_Achr11G03340_001, GSMUA_AchrUn_randomG28030_001, GSMUA_Achr6G00160_001, GSMUA_Achr6G21120_001, GSMUA_Achr1G20160_001, GSMUA_Achr6G15950_001, GSMUA_Achr9G22080_001, GSMUA_Achr2G13550_001, GSMUA_Achr11G06070_001, GSMUA_Achr10G08900_001, GSMUA_Achr6G25980_001, GSMUA_Achr1G08610_001, GSMUA_Achr10G16700_001, GSMUA_Achr5G10780_001, GSMUA_Achr6G01040_001, GSMUA_AchrUn_randomG04380_001, GSMUA_Achr3G25390_001,
GSMUA_Achr9G21860_001, GSMUA_AchrUn_randomG01240_001, GSMUA_Achr11G16670_001, GSMUA_Achr7G03460_001, GSMUA_Achr11G03190_001, GSMUA_Achr7G26510_001, GSMUA_Achr6G03210_001, GSMUA_Achr6G07990_001, GSMUA_Achr9G13330_001, GSMUA_Achr6G01870_001, GSMUA_Achr4G05760_001, GSMUA_Achr7G08260_001, GSMUA_Achr10G19630_001, GSMUA_Achr9G10080_001, GSMUA_Achr4G25260_001, GSMUA_Achr7G18590_001, GSMUA_Achr8G11670_001, GSMUA_AchrUn_randomG01740_001, GSMUA_Achr6G20520_001, GSMUA_Achr2G07110_001, GSMUA_Achr4G26530_001, GSMUA_AchrUn_randomG05180_001, GSMUA_Achr10G08820_001, GSMUA_Achr7G06260_001, GSMUA_Achr3G16760_001,
GSMUA_Achr11G20110_001, GSMUA_Achr7G07980_001, GSMUA_Achr5G05970_001, GSMUA_Achr3G16160_001, GSMUA_Achr5G20130_001, GSMUA_Achr9G07740_001, GSMUA_Achr1G23330_001, GSMUA_Achr4G32500_001, GSMUA_Achr3G28610_001, GSMUA_Achr4G27122_001, GSMUA_Achr7G21870_001, GSMUA_Achr9G19300_001, GSMUA_Achr1G26850_001, GSMUA_Achr3G18450_001, GSMUA_Achr6G18360_001, GSMUA_Achr7G09380_001, GSMUA_Achr5G09180_001, GSMUA_Achr2G03980_001, GSMUA_Achr6G34082_001, GSMUA_Achr10G04250_001, GSMUA_Achr4G29030_001, GSMUA_Achr4G04120_001, GSMUA_Achr6G22300_001, GSMUA_Achr2G02540_001, GSMUA_Achr6G02820_001,
GSMUA_Achr10G17530_001, GSMUA_Achr8G31550_001, GSMUA_Achr4G08342_001, GSMUA_Achr1G11650_001, GSMUA_AchrUn_randomG11000_001, GSMUA_Achr6G16760_001, GSMUA_Achr4G24600_001, GSMUA_Achr6G06810_001, GSMUA_Achr5G21540_001, GSMUA_Achr3G16230_001, GSMUA_Achr9G15690_001, GSMUA_Achr3G02560_001, GSMUA_Achr9G05990_001, GSMUA_Achr7G01430_001, GSMUA_Achr10G01480_001, GSMUA_Achr10G16090_001, GSMUA_Achr9G23710_001, GSMUA_Achr8G09930_001, GSMUA_Achr11G25660_001, GSMUA_Achr9G10240_001, GSMUA_Achr4G26760_001, GSMUA_Achr10G14950_001, GSMUA_Achr3G05830_001, GSMUA_Achr3G26810_001, GSMUA_Achr3G07340_001,
GSMUA_AchrUn_randomG19850_001, GSMUA_Achr6G21330_001, GSMUA_Achr2G17760_001, GSMUA_Achr10G16740_001, GSMUA_Achr2G14690_001, GSMUA_AchrUn_randomG19170_001, GSMUA_Achr3G02550_001, GSMUA_Achr11G16840_001, GSMUA_Achr4G31670_001, GSMUA_Achr8G10310_001, GSMUA_Achr10G03370_001, GSMUA_Achr10G15210_001, GSMUA_Achr4G29370_001, GSMUA_Achr11G06080_001, GSMUA_Achr10G23180_001, GSMUA_Achr8G25420_001, GSMUA_Achr7G05450_001, GSMUA_Achr11G24060_001, GSMUA_Achr4G28720_001, GSMUA_AchrUn_randomG03200_001, GSMUA_AchrUn_randomG27800_001, GSMUA_Achr4G14140_001, GSMUA_Achr11G00920_001, GSMUA_Achr10G05260_001, GSMUA_Achr3G26250_001,
GSMUA_Achr5G05180_001, GSMUA_Achr4G01310_001, GSMUA_AchrUn_randomG23850_001, GSMUA_Achr2G16820_001, GSMUA_Achr10G23640_001, GSMUA_Achr2G09230_001, GSMUA_Achr10G28810_001, GSMUA_Achr10G02760_001, GSMUA_Achr11G18130_001, GSMUA_Achr4G08810_001, GSMUA_Achr3G24290_001, GSMUA_Achr8G25300_001, GSMUA_Achr2G08410_001, GSMUA_Achr9G15050_001, GSMUA_Achr10G14360_001, GSMUA_Achr11G02090_001, GSMUA_Achr2G15680_001, GSMUA_Achr4G28150_001, GSMUA_Achr6G20190_001, GSMUA_Achr2G01530_001, GSMUA_Achr2G06570_001, GSMUA_Achr4G05320_001, GSMUA_Achr3G16770_001, GSMUA_Achr1G15840_001, GSMUA_Achr4G23420_001,
GSMUA_Achr3G21710_001, GSMUA_Achr6G30280_001, GSMUA_AchrUn_randomG09650_001, GSMUA_Achr10G28250_001, GSMUA_Achr5G21080_001, GSMUA_Achr4G09030_001, GSMUA_Achr5G22370_001, GSMUA_Achr6G04900_001, GSMUA_Achr9G02530_001, GSMUA_Achr4G17290_001, GSMUA_Achr5G20510_001, GSMUA_Achr9G29750_001, GSMUA_Achr4G22090_001, GSMUA_Achr7G03220_001, GSMUA_Achr6G03110_001, GSMUA_AchrUn_randomG03380_001, GSMUA_Achr1G03690_001, GSMUA_Achr1G24840_001, GSMUA_Achr6G30530_001, GSMUA_Achr7G03570_001, GSMUA_AchrUn_randomG26953_001, GSMUA_Achr10G10170_001, GSMUA_Achr5G13320_001, GSMUA_Achr5G08530_001, GSMUA_Achr4G11660_001,
GSMUA_Achr11G12320_001, GSMUA_Achr11G13960_001, GSMUA_Achr5G21490_001, GSMUA_Achr9G25450_001, GSMUA_Achr11G02440_001, GSMUA_Achr10G11020_001, GSMUA_AchrUn_randomG10960_001, GSMUA_Achr9G08900_001, GSMUA_Achr6G36400_001, GSMUA_Achr5G21070_001, GSMUA_Achr1G12390_001, GSMUA_Achr6G07910_001, GSMUA_Achr5G24540_001, GSMUA_Achr3G15970_001, GSMUA_Achr4G23870_001, GSMUA_Achr9G26000_001, GSMUA_Achr8G03502_001, GSMUA_Achr10G07130_001, GSMUA_Achr3G11820_001, GSMUA_Achr6G25700_001, GSMUA_Achr4G28540_001, GSMUA_Achr4G29360_001, GSMUA_Achr8G00840_001, GSMUA_Achr6G35540_001, GSMUA_Achr5G14480_001,
GSMUA_Achr8G16710_001, GSMUA_Achr8G16070_001, GSMUA_Achr5G08680_001, GSMUA_Achr5G27980_001, GSMUA_Achr8G20000_001, GSMUA_Achr5G02020_001, GSMUA_Achr8G01580_001, GSMUA_Achr9G00180_001, GSMUA_Achr1G07380_001, GSMUA_AchrUn_randomG18640_001, GSMUA_Achr7G20830_001, GSMUA_Achr11G13530_001, GSMUA_Achr11G01160_001, GSMUA_Achr7G07720_001, GSMUA_Achr3G01810_001, GSMUA_Achr5G22830_001, GSMUA_Achr7G23050_001, GSMUA_Achr11G22030_001, GSMUA_Achr7G11610_001, GSMUA_AchrUn_randomG10970_001, GSMUA_AchrUn_randomG09110_001, GSMUA_Achr8G15050_001, GSMUA_Achr10G01140_001, GSMUA_Achr4G28700_001, GSMUA_Achr5G20120_001,
GSMUA_Achr4G04610_001, GSMUA_Achr6G12470_001, GSMUA_Achr11G25650_001, GSMUA_Achr6G22930_001, GSMUA_Achr2G07620_001, GSMUA_Achr5G07290_001, GSMUA_Achr6G31970_001, GSMUA_Achr4G19930_001, GSMUA_Achr2G17600_001, GSMUA_Achr11G06280_001, GSMUA_Achr6G03810_001, GSMUA_Achr6G26740_001, GSMUA_Achr4G26620_001, GSMUA_Achr5G00240_001, GSMUA_Achr9G02440_001, GSMUA_Achr10G08250_001, GSMUA_Achr6G34700_001, GSMUA_Achr11G26760_001, GSMUA_Achr1G07690_001, GSMUA_Achr6G05010_001, GSMUA_Achr9G07780_001, GSMUA_Achr6G28450_001, GSMUA_Achr8G07950_001, GSMUA_Achr9G08860_001, GSMUA_Achr2G16580_001,
GSMUA_Achr10G00600_001, GSMUA_Achr3G19730_001, GSMUA_Achr11G04930_001, GSMUA_Achr1G23570_001, GSMUA_AchrUn_randomG17640_001, GSMUA_Achr3G04150_001, GSMUA_Achr6G23130_001, GSMUA_Achr7G15020_001, GSMUA_Achr8G11100_001, GSMUA_Achr8G09530_001, GSMUA_Achr4G08120_001, GSMUA_Achr9G19210_001, GSMUA_Achr1G08540_001, GSMUA_Achr5G07980_001, GSMUA_Achr2G10020_001, GSMUA_Achr3G23480_001, GSMUA_Achr1G18930_001, GSMUA_Achr2G09390_001, GSMUA_Achr4G24690_001, GSMUA_Achr1G03070_001, GSMUA_Achr5G11460_001, GSMUA_Achr11G05200_001, GSMUA_AchrUn_randomG24310_001, GSMUA_Achr2G04290_001, GSMUA_Achr10G29500_001,
GSMUA_Achr2G00820_001, GSMUA_Achr9G25800_001, GSMUA_Achr1G04180_001, GSMUA_Achr7G22140_001, GSMUA_Achr4G16380_001, GSMUA_Achr1G05260_001, GSMUA_Achr3G03210_001, GSMUA_Achr5G04820_001, GSMUA_AchrUn_randomG01530_001, GSMUA_Achr4G26030_001, GSMUA_Achr6G16870_001, GSMUA_Achr10G21440_001, GSMUA_Achr5G10620_001, GSMUA_AchrUn_randomG23730_001, GSMUA_Achr2G15290_001, GSMUA_Achr1G17430_001, GSMUA_Achr2G15110_001, GSMUA_Achr2G03940_001, GSMUA_AchrUn_randomG18630_001, GSMUA_AchrUn_randomG03640_001, GSMUA_Achr11G00610_001, GSMUA_Achr9G12010_001, GSMUA_Achr10G07770_001, GSMUA_Achr7G02550_001, GSMUA_Achr11G10620_001,
GSMUA_Achr3G14290_001, GSMUA_Achr6G06360_001, GSMUA_Achr11G06560_001, GSMUA_Achr9G06060_001, GSMUA_Achr10G07760_001, GSMUA_Achr4G17700_001, GSMUA_Achr10G00470_001, GSMUA_Achr1G00200_001, GSMUA_Achr5G16610_001, GSMUA_Achr4G28550_001, GSMUA_Achr1G22550_001, GSMUA_AchrUn_randomG01480_001, GSMUA_Achr4G02180_001, GSMUA_Achr5G01310_001, GSMUA_Achr1G23560_001, GSMUA_Achr6G33980_001, GSMUA_Achr6G06120_001, GSMUA_Achr4G03920_001, GSMUA_Achr5G25780_001, GSMUA_Achr5G17010_001, GSMUA_Achr7G25820_001, GSMUA_Achr10G10632_001, GSMUA_AchrUn_randomG16330_001, GSMUA_Achr10G27800_001, GSMUA_Achr7G06740_001,
GSMUA_Achr4G31560_001, GSMUA_Achr7G15070_001, GSMUA_Achr9G11270_001, GSMUA_Achr6G16000_001, GSMUA_Achr2G05950_001, GSMUA_Achr5G01800_001, GSMUA_Achr6G17600_001, GSMUA_Achr3G15660_001, GSMUA_Achr5G12380_001, GSMUA_Achr11G19400_001, GSMUA_Achr9G02200_001, GSMUA_Achr11G19810_001, GSMUA_Achr8G08720_001, GSMUA_Achr9G15080_001, GSMUA_Achr3G16860_001, GSMUA_Achr5G10380_001, GSMUA_Achr10G09710_001, GSMUA_Achr9G22520_001, GSMUA_Achr8G21490_001, GSMUA_Achr6G06340_001, GSMUA_Achr3G24660_001, GSMUA_Achr8G23090_001, GSMUA_Achr8G19900_001, GSMUA_Achr5G26250_001, GSMUA_Achr9G10170_001,
GSMUA_Achr1G14070_001, GSMUA_Achr6G12290_001, GSMUA_Achr3G29210_001, GSMUA_Achr4G32370_001, GSMUA_Achr10G15120_001, GSMUA_Achr6G06490_001, GSMUA_Achr4G02810_001, GSMUA_Achr9G17810_001, GSMUA_Achr9G30810_001, GSMUA_Achr4G27290_001, GSMUA_Achr6G18430_001, GSMUA_AchrUn_randomG12510_001, GSMUA_Achr7G20300_001, GSMUA_Achr2G02560_001, GSMUA_Achr11G19730_001, GSMUA_Achr7G24690_001, GSMUA_Achr8G22610_001, GSMUA_Achr8G18950_001, GSMUA_AchrUn_randomG24910_001, GSMUA_Achr10G30810_001, GSMUA_Achr10G24000_001, GSMUA_Achr8G30030_001, GSMUA_Achr8G18290_001, GSMUA_Achr1G25700_001, GSMUA_Achr2G14290_001,
GSMUA_Achr10G12790_001, GSMUA_Achr6G32150_001, GSMUA_Achr3G19630_001, GSMUA_Achr8G20700_001, GSMUA_Achr10G04300_001, GSMUA_Achr5G21320_001, GSMUA_Achr9G19280_001, GSMUA_Achr10G10330_001, GSMUA_Achr10G05830_001, GSMUA_Achr9G18820_001, GSMUA_Achr8G31580_001, GSMUA_Achr2G07030_001, GSMUA_Achr6G07940_001, GSMUA_Achr6G03350_001, GSMUA_Achr7G19150_001, GSMUA_Achr3G02100_001, GSMUA_Achr7G19040_001, GSMUA_Achr1G13460_001, GSMUA_Achr11G24540_001, GSMUA_Achr9G01130_001, GSMUA_Achr11G06060_001, GSMUA_Achr7G04840_001, GSMUA_Achr11G15630_001, GSMUA_Achr8G34030_001, GSMUA_Achr2G03540_001,
GSMUA_Achr3G02480_001, GSMUA_Achr6G21870_001, GSMUA_Achr10G01640_001, GSMUA_Achr10G21180_001, GSMUA_Achr2G03860_001, GSMUA_Achr8G32890_001, GSMUA_Achr4G21760_001, GSMUA_Achr6G29930_001, GSMUA_Achr9G12000_001, GSMUA_Achr5G12830_001, GSMUA_AchrUn_randomG24890_001, GSMUA_AchrUn_randomG05210_001, GSMUA_Achr11G09360_001, GSMUA_Achr1G01580_001, GSMUA_Achr5G26860_001, GSMUA_Achr1G24830_001, GSMUA_Achr8G20650_001, GSMUA_AchrUn_randomG09240_001, GSMUA_Achr6G16412_001, GSMUA_Achr10G12320_001, GSMUA_Achr9G00980_001, GSMUA_Achr1G03100_001, GSMUA_Achr10G21520_001, GSMUA_Achr11G12070_001, GSMUA_AchrUn_randomG01060_001,
GSMUA_Achr3G28860_001, GSMUA_Achr10G18730_001, GSMUA_Achr6G13760_001, GSMUA_Achr5G17100_001, GSMUA_Achr10G30270_001, GSMUA_Achr4G23810_001, GSMUA_Achr1G19570_001, GSMUA_Achr7G01890_001, GSMUA_Achr8G07430_001, GSMUA_AchrUn_randomG05610_001, GSMUA_Achr4G04380_001, GSMUA_Achr6G15890_001, GSMUA_Achr9G21820_001, GSMUA_Achr8G25500_001, GSMUA_Achr11G03670_001, GSMUA_Achr2G17240_001, GSMUA_Achr2G20510_001, GSMUA_Achr3G01970_001, GSMUA_Achr1G09380_001, GSMUA_Achr4G04160_001, GSMUA_Achr4G03620_001, GSMUA_Achr9G24710_001, GSMUA_Achr2G19670_001, GSMUA_Achr8G17000_001, GSMUA_Achr7G11690_001,
GSMUA_Achr2G22820_001, GSMUA_Achr8G32000_001, GSMUA_Achr4G24040_001, GSMUA_Achr7G08840_001, GSMUA_Achr10G21730_001, GSMUA_Achr5G14310_001, GSMUA_Achr2G09700_001, GSMUA_Achr5G21710_001, GSMUA_Achr1G05010_001, GSMUA_Achr5G03610_001, GSMUA_Achr5G27260_001, GSMUA_Achr11G08120_001, GSMUA_Achr11G19570_001, GSMUA_Achr10G03710_001, GSMUA_Achr11G10700_001, GSMUA_Achr5G26350_001, GSMUA_Achr9G07950_001, GSMUA_AchrUn_randomG10980_001, GSMUA_Achr1G18020_001, GSMUA_Achr4G11850_001, GSMUA_Achr11G23742_001, GSMUA_Achr10G04450_001, GSMUA_Achr10G07880_001, GSMUA_Achr6G06530_001, GSMUA_Achr2G16830_001,
GSMUA_Achr6G10992_001, GSMUA_Achr1G27810_001, GSMUA_Achr6G06020_001, GSMUA_Achr9G27900_001, GSMUA_Achr8G07050_001, GSMUA_Achr6G26380_001, GSMUA_Achr7G04080_001, GSMUA_Achr6G15140_001, GSMUA_Achr6G08280_001, GSMUA_Achr6G18250_001, GSMUA_Achr4G23880_001, GSMUA_Achr9G11990_001, GSMUA_Achr6G33270_001, GSMUA_Achr9G10800_001, GSMUA_Achr4G29570_001, GSMUA_Achr6G11710_001, GSMUA_Achr8G33310_001, GSMUA_Achr3G10290_001, GSMUA_Achr1G11920_001, GSMUA_Achr1G27720_001, GSMUA_Achr1G24960_001, GSMUA_Achr2G06630_001, GSMUA_Achr3G16220_001, GSMUA_AchrUn_randomG04760_001, GSMUA_Achr7G02260_001,
GSMUA_Achr7G12280_001, GSMUA_Achr10G27710_001, GSMUA_Achr3G30310_001, GSMUA_Achr10G18280_001, GSMUA_Achr1G00390_001, GSMUA_Achr7G04120_001, GSMUA_Achr8G22520_001, GSMUA_Achr9G09320_001, GSMUA_Achr7G17320_001, GSMUA_Achr8G15590_001, GSMUA_Achr9G14360_001, GSMUA_AchrUn_randomG10650_001, GSMUA_Achr8G27320_001, GSMUA_Achr4G17280_001, GSMUA_Achr10G18630_001, GSMUA_Achr9G09000_001, GSMUA_Achr3G30460_001, GSMUA_Achr11G17770_001, GSMUA_Achr2G09310_001, GSMUA_Achr4G13360_001, GSMUA_Achr9G30830_001, GSMUA_Achr7G02070_001, GSMUA_Achr1G03050_001, GSMUA_Achr3G00510_001, GSMUA_Achr11G14340_001,
GSMUA_Achr6G07500_001, GSMUA_AchrUn_randomG12270_001, GSMUA_Achr11G01290_001, GSMUA_AchrUn_randomG09250_001, GSMUA_Achr5G20330_001, GSMUA_Achr5G25620_001, GSMUA_Achr11G24830_001, GSMUA_Achr6G05332_001, GSMUA_Achr9G12050_001, GSMUA_Achr8G15780_001, GSMUA_Achr6G08110_001, GSMUA_Achr10G11580_001, GSMUA_Achr2G14440_001, GSMUA_Achr4G18220_001, GSMUA_Achr5G04950_001, GSMUA_Achr1G03140_001, GSMUA_Achr3G01310_001, GSMUA_Achr10G08190_001, GSMUA_Achr9G26260_001, GSMUA_Achr7G09680_001, GSMUA_Achr8G25480_001, GSMUA_Achr2G17580_001, GSMUA_Achr5G04530_001, GSMUA_Achr5G13870_001, GSMUA_Achr11G06900_001,
GSMUA_Achr2G16670_001, GSMUA_Achr5G15830_001, GSMUA_Achr1G08030_001, GSMUA_AchrUn_randomG02230_001, GSMUA_Achr10G23720_001, GSMUA_Achr10G20180_001, GSMUA_Achr1G21600_001, GSMUA_Achr6G32060_001, GSMUA_Achr9G28310_001, GSMUA_Achr8G18380_001, GSMUA_Achr5G19700_001, GSMUA_Achr10G00020_001, GSMUA_Achr6G28760_001, GSMUA_Achr5G09550_001, GSMUA_Achr10G07070_001, GSMUA_Achr4G09520_001, GSMUA_Achr5G04230_001, GSMUA_AchrUn_randomG08610_001, GSMUA_AchrUn_randomG04530_001, GSMUA_Achr7G01640_001, GSMUA_Achr6G01590_001, GSMUA_Achr3G30970_001, GSMUA_Achr8G05210_001, GSMUA_Achr9G03760_001, GSMUA_Achr7G11420_001,
GSMUA_Achr3G32220_001, GSMUA_Achr4G07520_001, GSMUA_Achr3G16070_001, GSMUA_Achr5G21120_001, GSMUA_Achr6G03080_001, GSMUA_Achr5G16290_001, GSMUA_Achr5G06630_001, GSMUA_Achr8G18410_001, GSMUA_AchrUn_randomG26910_001, GSMUA_Achr9G13930_001, GSMUA_Achr3G01960_001, GSMUA_Achr3G15610_001, GSMUA_Achr8G12790_001, GSMUA_Achr9G06000_001
